Organism: Schinkia azotoformans LMG 9581. Proteins placed by automatic annotation (unreviewed entries).

Member: tRNA (guanine(46)-N(7))-methyltransferase (EC 2.1.1.33). Genes: trmB (BAZO_19998, K6BVC7)
  guanosine(46) in tRNA + S-adenosyl-L-methionine = N(7)-methylguanosine(46) in tRNA + S-adenosyl-L-homocysteine [RHEA:42708]

Pathway: N(7)-methylguanine-tRNA biosynthesis (trna modification) in Schinkia azotoformans LMG 9581.
